# Peptidoglycan biosynthesis - Ensifer canadensis
KEGG pathway ecaa00550
Organism: Ensifer canadensis (Prokaryotes > Bacteria > Alphaproteobacteria > Ensifer)
Genes are placed on KEGG's reference pathway by orthology. The organism may not use every step.
Class: Metabolism > Glycan biosynthesis and metabolism

Reactions
UDP-N-acetyl-alpha-D-glucosamine => UDP-N-acetyl-3-(1-carboxyvinyl)-D-glucosamine. Phosphoenolpyruvate + UDP-N-acetyl-alpha-D-glucosamine <=> UDP-N-acetyl-3-(1-carboxyvinyl)-D-glucosamine + Orthophosphate (R00660, EC 2.5.1.7). Catalysed by UDP-N-acetylglucosamine 1-carboxyvinyltransferase: murA (J3R84_01080).
UDP-N-acetyl-3-(1-carboxyvinyl)-D-glucosamine => UDP-N-acetylmuramate. UDP-N-acetylmuramate + NAD+ <=> UDP-N-acetyl-3-(1-carboxyvinyl)-D-glucosamine + NADH + H+ (R03191, EC 1.3.1.98). Catalysed by UDP-N-acetylmuramate dehydrogenase: murB (J3R84_11100).
UDP-N-acetylmuramate => UDP-N-acetylmuramoyl-L-alanine. ATP + UDP-N-acetylmuramate + L-Alanine <=> ADP + Orthophosphate + UDP-N-acetylmuramoyl-L-alanine (R03193, EC 6.3.2.8). Catalysed by UDP-N-acetylmuramate--alanine ligase: murC (J3R84_11105).
UDP-N-acetylmuramoyl-L-alanine => UDP-N-acetylmuramoyl-L-alanyl-D-glutamate. ATP + UDP-N-acetylmuramoyl-L-alanine + D-Glutamate <=> ADP + Orthophosphate + UDP-N-acetylmuramoyl-L-alanyl-D-glutamate (R02783, EC 6.3.2.9). Catalysed by UDP-N-acetylmuramoylalanine--D-glutamate ligase: murD (J3R84_11120).
UDP-N-acetylmuramoyl-L-alanyl-gamma-D-glutamyl-L-lysine + D-Alanyl-D-alanine => UDPMurNAc(oyl-L-Ala-D-gamma-Glu-L-Lys-D-Ala-D-Ala). ATP + UDP-N-acetylmuramoyl-L-alanyl-gamma-D-glutamyl-L-lysine + D-Alanyl-D-alanine <=> ADP + Orthophosphate + UDPMurNAc(oyl-L-Ala-D-gamma-Glu-L-Lys-D-Ala-D-Ala) (R04573, EC 6.3.2.10). Catalysed by UDP-N-acetylmuramoyl-tripeptide--D-alanyl-D-alanine ligase: J3R84_11130.
UDPMurNAc(oyl-L-Ala-D-gamma-Glu-L-Lys-D-Ala-D-Ala) + di-trans,poly-cis-Undecaprenyl phosphate => MurAc(oyl-L-Ala-D-gamma-Glu-L-Lys-D-Ala-D-Ala)-diphospho-undecaprenol. UDPMurNAc(oyl-L-Ala-D-gamma-Glu-L-Lys-D-Ala-D-Ala) + di-trans,poly-cis-Undecaprenyl phosphate <=> UMP + MurAc(oyl-L-Ala-D-gamma-Glu-L-Lys-D-Ala-D-Ala)-diphospho-undecaprenol (R05629, EC 2.7.8.13). Catalysed by phospho-N-acetylmuramoyl-pentapeptide-transferase: mraY (J3R84_11125).
MurAc(oyl-L-Ala-D-gamma-Glu-L-Lys-D-Ala-D-Ala)-diphospho-undecaprenol => Undecaprenyl-diphospho-N-acetylmuramoyl-(N-acetylglucosamine)-L-alanyl-gamma-D-glutamyl-L-lysyl-D-alanyl-D-alanine. MurAc(oyl-L-Ala-D-gamma-Glu-L-Lys-D-Ala-D-Ala)-diphospho-undecaprenol + UDP-N-acetyl-alpha-D-glucosamine <=> Undecaprenyl-diphospho-N-acetylmuramoyl-(N-acetylglucosamine)-L-alanyl-gamma-D-glutamyl-L-lysyl-D-alanyl-D-alanine + UDP (R05662, EC 2.4.1.227). Catalysed by UDP-N-acetylglucosamine--N-acetylmuramyl-(pentapeptide) pyrophosphoryl-undecaprenol N-acetylglucosamine transferase: murG (J3R84_11110).
UDP-N-acetylmuramoyl-L-alanyl-D-glutamate => UDP-N-acetylmuramoyl-L-alanyl-gamma-D-glutamyl-meso-2,6-diaminopimelate. ATP + UDP-N-acetylmuramoyl-L-alanyl-D-glutamate + meso-2,6-Diaminoheptanedioate <=> ADP + Orthophosphate + UDP-N-acetylmuramoyl-L-alanyl-gamma-D-glutamyl-meso-2,6-diaminopimelate (R02788, EC 6.3.2.13). Catalysed by UDP-N-acetylmuramoyl-L-alanyl-D-glutamate--2,6-diaminopimelate ligase: J3R84_11135.
UDP-N-acetylmuramoyl-L-alanyl-gamma-D-glutamyl-meso-2,6-diaminopimelate + D-Alanyl-D-alanine => UDP-N-acetylmuramoyl-L-alanyl-D-glutamyl-6-carboxy-L-lysyl-D-alanyl-D-alanine. ATP + UDP-N-acetylmuramoyl-L-alanyl-gamma-D-glutamyl-meso-2,6-diaminopimelate + D-Alanyl-D-alanine <=> ADP + Orthophosphate + UDP-N-acetylmuramoyl-L-alanyl-D-glutamyl-6-carboxy-L-lysyl-D-alanyl-D-alanine (R04617, EC 6.3.2.10). Catalysed by UDP-N-acetylmuramoyl-tripeptide--D-alanyl-D-alanine ligase: J3R84_11130.
UDP-N-acetylmuramoyl-L-alanyl-D-glutamyl-6-carboxy-L-lysyl-D-alanyl-D-alanine + di-trans,poly-cis-Undecaprenyl phosphate => Undecaprenyl-diphospho-N-acetylmuramoyl-L-alanyl-D-glutamyl-meso-2,6-diaminopimeloyl-D-alanyl-D-alanine. UDP-N-acetylmuramoyl-L-alanyl-D-glutamyl-6-carboxy-L-lysyl-D-alanyl-D-alanine + di-trans,poly-cis-Undecaprenyl phosphate <=> UMP + Undecaprenyl-diphospho-N-acetylmuramoyl-L-alanyl-D-glutamyl-meso-2,6-diaminopimeloyl-D-alanyl-D-alanine (R05630, EC 2.7.8.13). Catalysed by phospho-N-acetylmuramoyl-pentapeptide-transferase: mraY.
Undecaprenyl-diphospho-N-acetylmuramoyl-L-alanyl-D-glutamyl-meso-2,6-diaminopimeloyl-D-alanyl-D-alanine => Undecaprenyl-diphospho-N-acetylmuramoyl-(N-acetylglucosamine)-L-alanyl-D-glutamyl-meso-2,6-diaminopimeloyl-D-alanyl-D-alanine. Undecaprenyl-diphospho-N-acetylmuramoyl-L-alanyl-D-glutamyl-meso-2,6-diaminopimeloyl-D-alanyl-D-alanine + UDP-N-acetyl-alpha-D-glucosamine <=> Undecaprenyl-diphospho-N-acetylmuramoyl-(N-acetylglucosamine)-L-alanyl-D-glutamyl-meso-2,6-diaminopimeloyl-D-alanyl-D-alanine + UDP (R05032, EC 2.4.1.227). Catalysed by UDP-N-acetylglucosamine--N-acetylmuramyl-(pentapeptide) pyrophosphoryl-undecaprenol N-acetylglucosamine transferase: murG.
UDP-N-acetyl-3-(1-carboxyvinyl)-D-glucosamine => UDP-N-acetylmuramate. UDP-N-acetylmuramate + NADP+ <=> UDP-N-acetyl-3-(1-carboxyvinyl)-D-glucosamine + NADPH + H+ (R03192, EC 1.3.1.98). Catalysed by UDP-N-acetylmuramate dehydrogenase: murB.
D-Alanine <=> D-Alanyl-D-alanine. ATP + 2 D-Alanine <=> ADP + Orthophosphate + D-Alanyl-D-alanine (R01150, EC 6.3.2.4). Catalysed by D-alanine-D-alanine ligase: J3R84_11080, J3R84_34015.
trans,trans-Farnesyl diphosphate => di-trans,poly-cis-Undecaprenyl diphosphate. trans,trans-Farnesyl diphosphate + 8 Isopentenyl diphosphate <=> di-trans,poly-cis-Undecaprenyl diphosphate + 8 Diphosphate (R06447, EC 2.5.1.31). Catalysed by undecaprenyl diphosphate synthase: J3R84_06270.
di-trans,poly-cis-Undecaprenyl diphosphate => di-trans,poly-cis-Undecaprenyl phosphate. di-trans,poly-cis-Undecaprenyl diphosphate + H2O <=> di-trans,poly-cis-Undecaprenyl phosphate + Orthophosphate (R05627, EC 3.6.1.27). Catalysed by undecaprenyl-diphosphatase: J3R84_19310.

Other genes on the map
mtgA (J3R84_17305): monofunctional biosynthetic peptidoglycan transglycosylase [K03814; EC 2.4.99.28]
J3R84_03635: penicillin-binding protein [K05366; EC 2.4.99.28, 3.4.16.4]
J3R84_05305: penicillin-binding protein 1A [K05366; EC 2.4.99.28, 3.4.16.4]
J3R84_18375: penicillin-binding protein [K05366; EC 2.4.99.28, 3.4.16.4]
J3R84_26980: penicillin-binding protein 1A [K05366; EC 2.4.99.28, 3.4.16.4]
J3R84_29510: PBP1A family penicillin-binding protein [K05366; EC 2.4.99.28, 3.4.16.4]
pbpC (J3R84_25820): penicillin-binding protein 1C [K05367; EC 2.4.99.28]
ftsW (J3R84_11115): putative lipid II flippase FtsW [K03588; EC 2.4.99.28]
J3R84_11140: penicillin-binding protein 2 [K03587; EC 3.4.16.4]
J3R84_26985: penicillin-binding protein 2 [K03587; EC 3.4.16.4]
J3R84_02700: D-alanyl-D-alanine carboxypeptidase [K07258; EC 3.4.16.4]
J3R84_07225: D-alanyl-D-alanine carboxypeptidase [K07258; EC 3.4.16.4]
J3R84_08920: D-alanyl-D-alanine carboxypeptidase [K07258; EC 3.4.16.4]
